UDP-4-deoxy-4-formamido-beta-L-arabinose biosynthesis in Rahnella woolbedingensis

Class: Nucleotide-sugar biosynthesis. Proteins placed by automatic annotation (unreviewed entries).

Sub-pathway: UDP-4-deoxy-4-formamido-beta-L-arabinose from UDP-alpha-D-glucuronate
Step 1 of 3: UDP-glucuronic acid oxidase (UDP-4-keto-hexauronic acid decarboxylating) (EC 1.1.1.305); UDP-4-amino-4-deoxy-L-arabinose formyltransferase (EC 2.1.2.13). Genes: arnA (D6C13_06510, A0A419NC35)
  UDP-alpha-D-glucuronate + NAD(+) = UDP-beta-L-threo-pentopyranos-4-ulose + CO2 + NADH [RHEA:24702]
  UDP-4-amino-4-deoxy-beta-L-arabinose + (6R)-10-formyltetrahydrofolate = UDP-4-deoxy-4-formamido-beta-L-arabinose + (6S)-5,6,7,8-tetrahydrofolate + H(+) [RHEA:24706]
Step 2 of 3: UDP-4-amino-4-deoxy-L-arabinose aminotransferase (EC 2.6.1.87). Genes: arnB (D6C13_06520, A0A419NBU3)
  UDP-4-amino-4-deoxy-beta-L-arabinose + 2-oxoglutarate = UDP-beta-L-threo-pentopyranos-4-ulose + L-glutamate [RHEA:24710]
